A KEGG organism pathway
Organism: Enterococcus gallinarum (Prokaryotes > Bacteria > Bacilli > Enterococcus)
Genes are placed on KEGG's reference pathway by orthology. The organism may not use every step.

Reaction sequence 1
Step 1: L-Aspartate => 4-Phospho-L-aspartate. ATP + L-Aspartate <=> ADP + 4-Phospho-L-aspartate (R00480, EC 2.7.2.4). Catalysed by aspartate kinase: AL523_08370.
Step 2: 4-Phospho-L-aspartate => L-Aspartate 4-semialdehyde. L-Aspartate 4-semialdehyde + Orthophosphate + NADP+ <=> 4-Phospho-L-aspartate + NADPH + H+ (R02291, EC 1.2.1.11). Catalysed by aspartate-semialdehyde dehydrogenase: AL523_01970.
Step 3: L-Aspartate 4-semialdehyde <=> L-Homoserine. L-Homoserine + NAD+ <=> L-Aspartate 4-semialdehyde + NADH + H+ (R01773, EC 1.1.1.3). Catalysed by homoserine dehydrogenase: AL523_14940. Alternatively: L-Homoserine + NADP+ <=> L-Aspartate 4-semialdehyde + NADPH + H+ (R01775, EC 1.1.1.3). Catalysed by homoserine dehydrogenase: AL523_14940.
Step 4: L-Homoserine => O-Phospho-L-homoserine. ATP + L-Homoserine <=> ADP + O-Phospho-L-homoserine (R01771, EC 2.7.1.39). Catalysed by homoserine kinase: AL523_14930.
Step 5: O-Phospho-L-homoserine => L-Threonine. O-Phospho-L-homoserine + H2O <=> L-Threonine + Orthophosphate (R01466, EC 4.2.3.1). Catalysed by threonine synthase: AL523_14935.

Reaction sequence 2 (genes listed for only part of it)
Step 1: 3-Phospho-D-glycerate <=> 3-Phosphonooxypyruvate. 3-Phospho-D-glycerate + NAD+ <=> 3-Phosphonooxypyruvate + NADH + H+ (R01513, EC 1.1.1.95). Catalysed by D-3-phosphoglycerate dehydrogenase / 2-oxoglutarate reductase: AL523_00615, AL523_02000.
Step 2: 3-Phosphonooxypyruvate <=> O-Phospho-L-serine. O-Phospho-L-serine + 2-Oxoglutarate <=> 3-Phosphonooxypyruvate + L-Glutamate (R04173, EC 2.6.1.52). Catalysed by phosphoserine aminotransferase: AL523_02005.
Step 3: O-Phospho-L-serine => L-Serine. Reaction R00582. No gene is listed for this step.

Further reactions
* Glycine <=> L-Serine. 5,10-Methylenetetrahydrofolate + Glycine + H2O <=> Tetrahydrofolate + L-Serine (R00945, EC 2.1.2.1). Catalysed by glycine hydroxymethyltransferase: glyA (AL523_02815).
* L-Serine => Pyruvate. L-Serine <=> Pyruvate + Ammonia (R00220, EC 4.3.1.17, 4.3.1.19). Catalysed by L-serine dehydratase: sdaAA (AL523_11330), sdaAB (AL523_11335); threonine dehydratase: AL523_10270, AL523_11365.
* Dihydrolipoylprotein => Lipoylprotein. Dihydrolipoylprotein + NAD+ <=> Lipoylprotein + NADH + H+ (R03815, EC 1.8.1.4). Catalysed by dihydrolipoyl dehydrogenase: lpdA (AL523_11980).
* L-Threonine => 2-Oxobutanoate. L-Threonine <=> 2-Oxobutanoate + Ammonia (R00996, EC 4.3.1.19). Catalysed by threonine dehydratase: AL523_10270, AL523_11365.
* L-Serine => L-Tryptophan. L-Serine + Indoleglycerol phosphate <=> L-Tryptophan + D-Glyceraldehyde 3-phosphate + H2O (R02722, EC 4.2.1.20). Catalysed by tryptophan synthase alpha chain: AL523_15380; tryptophan synthase beta chain: trpB (AL523_15385).
* D-Glycerate <=> Hydroxypyruvate. D-Glycerate + NAD+ <=> Hydroxypyruvate + NADH + H+ (R01388, EC 1.1.1.29). Catalysed by glycerate dehydrogenase: AL523_16580.
* D-Glycerate => 2-Phospho-D-glycerate. D-Glycerate + ATP <=> 2-Phospho-D-glycerate + ADP (R08572, EC 2.7.1.165). Catalysed by glycerate 2-kinase: AL523_15435.
* 2-Phospho-D-glycerate <=> 3-Phospho-D-glycerate (R01518, EC 5.4.2.11). Catalysed by 2,3-bisphosphoglycerate-dependent phosphoglycerate mutase: gpmA (AL523_12260), AL523_06340.

Other genes on the map
* AL523_02745: glycine cleavage system protein H [K02437]

This pathway is Glycine, serine and threonine metabolism - Enterococcus gallinarum.
KEGG pathway ega00260
Class: Metabolism > Amino acid metabolism

Modules complete in this genome
* Threonine biosynthesis, aspartate => homoserine => threonine (M00018)
